N-acetylneuraminate degradation in Clostridium celatum DSM 1785

Class: Amino-sugar metabolism. Proteins placed by automatic annotation (unreviewed entries).

Sub-pathway: D-fructose 6-phosphate from N-acetylneuraminate
Step 3 of 5: N-acylglucosamine-6-phosphate 2-epimerase (EC 5.1.3.9). Genes: nanE (HMPREF0216_03068, L1Q5M5)
  an N-acyl-D-glucosamine 6-phosphate = an N-acyl-D-mannosamine 6-phosphate [RHEA:23932]
Step 5 of 5: glucosamine-6-phosphate deaminase (EC 3.5.99.6). Genes: nagB (HMPREF0216_02424, L1QCA3)
  alpha-D-glucosamine 6-phosphate + H2O = beta-D-fructose 6-phosphate + NH4(+) [RHEA:12172]
